# Chloroalkane and chloroalkene degradation - Nocardiopsis sp. LDBS0036
KEGG pathway nocb00625
Organism: Nocardiopsis sp. LDBS0036 (Prokaryotes > Bacteria > Actinomycetota > Nocardiopsis)
Genes are placed on KEGG's reference pathway by orthology. The organism may not use every step.
Only part of this genome's gene assignments is listed here.
Class: Metabolism > Xenobiotics biodegradation and metabolism

[Reactions]
  Formaldehyde => Formate. Formaldehyde + NAD+ + H2O <=> Formate + NADH + H+ (R00604, EC 1.2.1.46). Catalysed by glutathione-independent formaldehyde dehydrogenase: UIS43_11010, fdhA (UIS43_15155).
  Chloroacetaldehyde => Chloroacetic acid. Chloroacetaldehyde + NAD+ + H2O <=> Chloroacetic acid + NADH + H+ (R05286, EC 1.2.1.3). Catalysed by aldehyde dehydrogenase (NAD+): UIS43_03330, UIS43_09855, UIS43_10720.
  Chloroacetic acid => Glycolate. Chloroacetic acid + H2O <=> Glycolate + Hydrochloric acid (R05287, EC 3.8.1.2, 3.8.1.3). Catalysed by 2-haloacid dehalogenase: UIS43_19940, UIS43_23825; haloacetate dehalogenase: UIS43_04365, UIS43_25890, UIS43_26865.
  trans-3-Chloro-2-propene-1-ol => trans-3-Chloroallyl aldehyde. trans-3-Chloro-2-propene-1-ol + NAD+ <=> trans-3-Chloroallyl aldehyde + NADH + H+ (R05233, EC 1.1.1.1). Catalysed by S-(hydroxymethyl)glutathione dehydrogenase / alcohol dehydrogenase: UIS43_04910; alcohol dehydrogenase, propanol-preferring: UIS43_00225.
  trans-3-Chloroallyl aldehyde => trans-3-Chloroacrylic acid. trans-3-Chloroallyl aldehyde + H2O <=> trans-3-Chloroacrylic acid + 2 H+ (R05237, EC 1.2.1.3). Catalysed by aldehyde dehydrogenase (NAD+): UIS43_03330, UIS43_09855, UIS43_10720.
  cis-3-Chloro-2-propene-1-ol => cis-3-Chloroallyl aldehyde. cis-3-Chloro-2-propene-1-ol + NAD+ <=> cis-3-Chloroallyl aldehyde + NADH + H+ (R05234, EC 1.1.1.1). Catalysed by S-(hydroxymethyl)glutathione dehydrogenase / alcohol dehydrogenase: UIS43_04910; alcohol dehydrogenase, propanol-preferring: UIS43_00225.
  cis-3-Chloroallyl aldehyde => cis-3-Chloroacrylic acid. cis-3-Chloroallyl aldehyde + H2O <=> cis-3-Chloroacrylic acid + 2 H+ (R05238, EC 1.2.1.3). Catalysed by aldehyde dehydrogenase (NAD+): UIS43_03330, UIS43_09855, UIS43_10720.
